MapMan bin: Protein homeostasis > ubiquitin-proteasome system > 26S proteasome > 20S core particle > beta-type components > component beta type-6
Species: Durio zibethinus
Database: MapMan bin assignment (PLAZA 5.0)
Identifier: 19.2.5.1.2.6
Parent bin: Protein homeostasis > ubiquitin-proteasome system > 26S proteasome > 20S core particle > beta-type components

Genes assigned to this bin (3):
- Duzib133G0737
- Duzib205G0787
- Duzib138G1909
